A KEGG organism pathway
Organism: Pseudomonas piscis (Prokaryotes > Bacteria > other Gammaproteobacteria > Pseudomonas)
The steps and any description are KEGG's general ones. This genome's genes are matched to them by orthology.

## Interactions and regulation (reference wiring, genes placed by orthology)
- Key: -> activation, -| inhibition, => induced expression, =| repressed expression, --- binding, -+- dissociation, ..> indirect effect, -/- lost interaction, ... state change.
- QL104_08690 [cheA] -> QL104_08680 [cheY]; QL104_08695 [cheB]/QL104_14195 [cheB]; QL104_21760 [cheV]/QL104_23225 [cheV]/QL104_25795 [cheV] (phosphorylation)
- QL104_08695 [cheB]/QL104_14195 [cheB] -> QL104_03525 [mcp] group (QL104_03525 [mcp], QL104_03865 [mcp], QL104_04285 [mcp], QL104_09050 [mcp], QL104_09155 [mcp], QL104_11500 [mcp], QL104_12675 [mcp], QL104_13360 [mcp], QL104_16445 [mcp], QL104_16700 [mcp], QL104_17755 [mcp], QL104_17840 [mcp], QL104_20965 [mcp], QL104_23595 [mcp], QL104_23645 [mcp], QL104_23850 [mcp], QL104_24045 [mcp], QL104_24440 [mcp], QL104_26135 [mcp], QL104_26560 [mcp], QL104_30060 [mcp], QL104_30500 [mcp], QL104_00665 [mcp], QL104_02020 [mcp], QL104_02135 [mcp], QL104_02475 [mcp], QL104_02480 [mcp]); QL104_09970 [aer] group (QL104_09970 [aer], QL104_10100 [aer], QL104_17085 [aer], QL104_25815 [aer]) (demethylation, inhibition)
- QL104_09970 [aer] group -> the complex of QL104_08715 [cheW]/QL104_08720 [cheW] + QL104_08690 [cheA]
- QL104_03525 [mcp] group -> the complex of QL104_08715 [cheW]/QL104_08720 [cheW] + QL104_08690 [cheA]
- QL104_08680 [cheY] ..> the complex of fliN + fliM + fliG
- the complex of fliN + fliM + fliG ..> the complex of motA/QL104_08700 [motA] + motD/motB
- cheR/QL104_14190 [cheR] -> QL104_03525 [mcp] group; QL104_09970 [aer] group (methylation, inhibition)
- QL104_08685 [cheZ] -| QL104_08680 [cheY] (dephosphorylation)
- fliN -| QL104_08680 [cheY] (dephosphorylation)
- D-Ribose -> QL104_11035 [rbsB]
- Dipeptide -> QL104_04440 [dppA] group (QL104_04440 [dppA], QL104_04450 [dppA], QL104_04455 [dppA], QL104_30615 [dppA])

## Genes
- QL104_03525: methyl-accepting chemotaxis protein [K03406]
- QL104_03865: methyl-accepting chemotaxis protein [K03406]
- QL104_04285: methyl-accepting chemotaxis protein [K03406]
- QL104_09050: methyl-accepting chemotaxis protein [K03406]
- QL104_09155: methyl-accepting chemotaxis protein [K03406]
- QL104_11500: methyl-accepting chemotaxis protein [K03406]
- QL104_12675: methyl-accepting chemotaxis protein [K03406]
- QL104_13360: methyl-accepting chemotaxis protein [K03406]
- QL104_16445: methyl-accepting chemotaxis protein [K03406]
- QL104_16700: methyl-accepting chemotaxis protein [K03406]
- QL104_17755: methyl-accepting chemotaxis protein [K03406]
- QL104_17840: methyl-accepting chemotaxis protein [K03406]
- QL104_20965: methyl-accepting chemotaxis protein [K03406]
- QL104_23595: PAS domain-containing methyl-accepting chemotaxis protein [K03406]
- QL104_23645: methyl-accepting chemotaxis protein [K03406]
- QL104_23850: PAS domain-containing methyl-accepting chemotaxis protein [K03406]
- QL104_24045: methyl-accepting chemotaxis protein [K03406]
- QL104_24440: methyl-accepting chemotaxis protein [K03406]
- QL104_26135: methyl-accepting chemotaxis protein [K03406]
- QL104_26560: PAS domain-containing methyl-accepting chemotaxis protein [K03406]
- QL104_30060: methyl-accepting chemotaxis protein [K03406]
- QL104_30500: methyl-accepting chemotaxis protein [K03406]
- QL104_00665: methyl-accepting chemotaxis protein [K03406]
- QL104_02020: methyl-accepting chemotaxis protein [K03406]
- QL104_02135: methyl-accepting chemotaxis protein [K03406]
- QL104_02475: methyl-accepting chemotaxis protein [K03406]
- QL104_02480: methyl-accepting chemotaxis protein [K03406]
- QL104_09970: PAS domain-containing methyl-accepting chemotaxis protein [K03776]
- QL104_10100: PAS domain-containing methyl-accepting chemotaxis protein [K03776]
- QL104_17085: PAS domain-containing methyl-accepting chemotaxis protein [K03776]
- QL104_25815: PAS domain-containing methyl-accepting chemotaxis protein [K03776]
- QL104_11035: sugar ABC transporter substrate-binding protein [K10439]
- QL104_04440: ABC transporter substrate-binding protein [K12368]
- QL104_04450: ABC transporter substrate-binding protein [K12368]
- QL104_04455: ABC transporter substrate-binding protein [K12368]
- QL104_30615: ABC transporter substrate-binding protein [K12368]
- QL104_08690: chemotaxis protein CheA [K03407; EC 2.7.13.3]
- QL104_08715: CheW domain-containing protein [K03408]
- QL104_08720: chemotaxis protein CheW [K03408]
- QL104_08680: chemotaxis response regulator CheY [K03413]
- QL104_08685: protein phosphatase CheZ [K03414]
- QL104_08695: chemotaxis response regulator protein-glutamate methylesterase [K03412; EC 3.1.1.61, 3.5.1.44]
- QL104_14195: chemotaxis protein CheB [K03412; EC 3.1.1.61, 3.5.1.44]
- QL104_21760: chemotaxis protein CheV [K03415]
- QL104_23225: chemotaxis protein CheV [K03415]
- QL104_25795: chemotaxis protein [K03415]
- QL104_14190: protein-glutamate O-methyltransferase CheR [K00575; EC 2.1.1.80]
- cheR (QL104_23220): protein-glutamate O-methyltransferase CheR [K00575; EC 2.1.1.80]
- fliG (QL104_08580): flagellar motor switch protein FliG [K02410]
- fliM (QL104_08625): flagellar motor switch protein FliM [K02416]
- fliN (QL104_08630): flagellar motor switch protein FliN [K02417]
- QL104_08700: flagellar motor protein [K02556]
- motA (QL104_02770): flagellar motor stator protein MotA [K02556]
- motD (QL104_08705): flagellar motor protein MotD [K02557]
- motB (QL104_02775): flagellar motor protein MotB [K02557]

Name of this pathway: Bacterial chemotaxis - Pseudomonas piscis
KEGG pathway ppii02030
Class: Cellular Processes > Cell motility
